# Fatty acid biosynthesis - Tachysurus vachellii
KEGG pathway tvc00061
Organism: Tachysurus vachellii (Eukaryotes > Animals > Fishes > Siluriformes)
Genes are placed on KEGG's reference pathway by orthology. The organism may not use every step.
Class: Metabolism > Lipid metabolism

Fatty acid biosynthesis, elongation (module M00083, complete in this genome)
1. Acetyl-[acyl-carrier protein] + Malonyl-[acyl-carrier protein] => Acetoacetyl-[acp]. Acetyl-[acyl-carrier protein] + Malonyl-[acyl-carrier protein] <=> Acetoacetyl-[acp] + CO2 + Acyl-carrier protein (R04355, EC 2.3.1.179, 2.3.1.85). Catalysed by fatty acid synthase, animal type: fasn (132864065); 3-oxoacyl-[acyl-carrier-protein] synthase II: oxsm (132837551).
2. Acetoacetyl-[acp] <=> (3R)-3-Hydroxybutanoyl-[acyl-carrier protein]. (3R)-3-Hydroxybutanoyl-[acyl-carrier protein] + NADP+ <=> Acetoacetyl-[acp] + NADPH + H+ (R04533, EC 2.3.1.85, 1.1.1.-). Catalysed by fatty acid synthase, animal type: fasn; carbonyl reductase 4 / 3-oxoacyl-[acyl-carrier protein] reductase beta subunit: cbr4 (132843478).
3. (3R)-3-Hydroxybutanoyl-[acyl-carrier protein] <=> But-2-enoyl-[acyl-carrier protein]. (3R)-3-Hydroxybutanoyl-[acyl-carrier protein] <=> But-2-enoyl-[acyl-carrier protein] + H2O (R04428, EC 2.3.1.85, 4.2.1.-). Catalysed by fatty acid synthase, animal type: fasn; 3-hydroxyacyl-thioester dehydratase, animal type: 132838348.
4. But-2-enoyl-[acyl-carrier protein] <=> Butyryl-[acp]. Butyryl-[acp] + NADP+ <=> But-2-enoyl-[acyl-carrier protein] + NADPH + H+ (R04430, EC 2.3.1.85, 1.3.1.-). Catalysed by fatty acid synthase, animal type: fasn; mitochondrial enoyl-[acyl-carrier protein] reductase / trans-2-enoyl-CoA reductase: mecr (132845764).
5. Butyryl-[acp] + Malonyl-[acyl-carrier protein] => 3-Oxohexanoyl-[acp]. Butyryl-[acp] + Malonyl-[acyl-carrier protein] <=> 3-Oxohexanoyl-[acp] + CO2 + Acyl-carrier protein (R04952, EC 2.3.1.179, 2.3.1.85). Catalysed by fatty acid synthase, animal type: fasn; 3-oxoacyl-[acyl-carrier-protein] synthase II: oxsm.
6. 3-Oxohexanoyl-[acp] <=> (3R)-3-Hydroxyhexanoyl-[acyl-carrier protein]. (3R)-3-Hydroxyhexanoyl-[acyl-carrier protein] + NADP+ <=> 3-Oxohexanoyl-[acp] + NADPH + H+ (R04953, EC 2.3.1.85, 1.1.1.-). Catalysed by fatty acid synthase, animal type: fasn; carbonyl reductase 4 / 3-oxoacyl-[acyl-carrier protein] reductase beta subunit: cbr4.
7. (3R)-3-Hydroxyhexanoyl-[acyl-carrier protein] <=> trans-Hex-2-enoyl-[acp]. (3R)-3-Hydroxyhexanoyl-[acyl-carrier protein] <=> trans-Hex-2-enoyl-[acp] + H2O (R04954, EC 2.3.1.85, 4.2.1.-). Catalysed by fatty acid synthase, animal type: fasn; 3-hydroxyacyl-thioester dehydratase, animal type: 132838348.
8. trans-Hex-2-enoyl-[acp] <=> Hexanoyl-[acp]. Hexanoyl-[acp] + NADP+ <=> trans-Hex-2-enoyl-[acp] + NADPH + H+ (R04956, EC 2.3.1.85, 1.3.1.-). Catalysed by fatty acid synthase, animal type: fasn; mitochondrial enoyl-[acyl-carrier protein] reductase / trans-2-enoyl-CoA reductase: mecr.
9. Hexanoyl-[acp] + Malonyl-[acyl-carrier protein] => 3-Oxooctanoyl-[acp]. Hexanoyl-[acp] + Malonyl-[acyl-carrier protein] <=> 3-Oxooctanoyl-[acp] + CO2 + Acyl-carrier protein (R04957, EC 2.3.1.179, 2.3.1.85). Catalysed by fatty acid synthase, animal type: fasn; 3-oxoacyl-[acyl-carrier-protein] synthase II: oxsm.
10. 3-Oxooctanoyl-[acp] <=> (3R)-3-Hydroxyoctanoyl-[acyl-carrier protein]. (3R)-3-Hydroxyoctanoyl-[acyl-carrier protein] + NADP+ <=> 3-Oxooctanoyl-[acp] + NADPH + H+ (R04536, EC 2.3.1.85, 1.1.1.-). Catalysed by fatty acid synthase, animal type: fasn; carbonyl reductase 4 / 3-oxoacyl-[acyl-carrier protein] reductase beta subunit: cbr4.
11. (3R)-3-Hydroxyoctanoyl-[acyl-carrier protein] <=> trans-Oct-2-enoyl-[acp]. (3R)-3-Hydroxyoctanoyl-[acyl-carrier protein] <=> trans-Oct-2-enoyl-[acp] + H2O (R04537, EC 2.3.1.85, 4.2.1.-). Catalysed by fatty acid synthase, animal type: fasn; 3-hydroxyacyl-thioester dehydratase, animal type: 132838348.
12. trans-Oct-2-enoyl-[acp] <=> Octanoyl-[acp]. Octanoyl-[acp] + NADP+ <=> trans-Oct-2-enoyl-[acp] + NADPH + H+ (R04959, EC 2.3.1.85, 1.3.1.-). Catalysed by fatty acid synthase, animal type: fasn; mitochondrial enoyl-[acyl-carrier protein] reductase / trans-2-enoyl-CoA reductase: mecr.
13. Octanoyl-[acp] + Malonyl-[acyl-carrier protein] => 3-Oxodecanoyl-[acp]. Octanoyl-[acp] + Malonyl-[acyl-carrier protein] <=> 3-Oxodecanoyl-[acp] + CO2 + Acyl-carrier protein (R04960, EC 2.3.1.179, 2.3.1.85). Catalysed by fatty acid synthase, animal type: fasn; 3-oxoacyl-[acyl-carrier-protein] synthase II: oxsm.
14. 3-Oxodecanoyl-[acp] <=> (3R)-3-Hydroxydecanoyl-[acyl-carrier protein]. (3R)-3-Hydroxydecanoyl-[acyl-carrier protein] + NADP+ <=> 3-Oxodecanoyl-[acp] + NADPH (R04534, EC 2.3.1.85, 1.1.1.-). Catalysed by fatty acid synthase, animal type: fasn; carbonyl reductase 4 / 3-oxoacyl-[acyl-carrier protein] reductase beta subunit: cbr4.
15. (3R)-3-Hydroxydecanoyl-[acyl-carrier protein] <=> trans-Dec-2-enoyl-[acp]. (3R)-3-Hydroxydecanoyl-[acyl-carrier protein] <=> trans-Dec-2-enoyl-[acp] + H2O (R04535, EC 2.3.1.85, 4.2.1.-). Catalysed by fatty acid synthase, animal type: fasn; 3-hydroxyacyl-thioester dehydratase, animal type: 132838348.
16. trans-Dec-2-enoyl-[acp] <=> Decanoyl-[acp]. Decanoyl-[acp] + NADP+ <=> trans-Dec-2-enoyl-[acp] + NADPH + H+ (R04962, EC 2.3.1.85, 1.3.1.-). Catalysed by fatty acid synthase, animal type: fasn; mitochondrial enoyl-[acyl-carrier protein] reductase / trans-2-enoyl-CoA reductase: mecr.
17. Decanoyl-[acp] + Malonyl-[acyl-carrier protein] => 3-Oxododecanoyl-[acp]. Decanoyl-[acp] + Malonyl-[acyl-carrier protein] <=> 3-Oxododecanoyl-[acp] + CO2 + Acyl-carrier protein (R04963, EC 2.3.1.179, 2.3.1.85). Catalysed by fatty acid synthase, animal type: fasn; 3-oxoacyl-[acyl-carrier-protein] synthase II: oxsm.
18. 3-Oxododecanoyl-[acp] <=> (3R)-3-Hydroxydodecanoyl-[acyl-carrier protein]. (3R)-3-Hydroxydodecanoyl-[acyl-carrier protein] + NADP+ <=> 3-Oxododecanoyl-[acp] + NADPH + H+ (R04964, EC 2.3.1.85, 1.1.1.-). Catalysed by fatty acid synthase, animal type: fasn; carbonyl reductase 4 / 3-oxoacyl-[acyl-carrier protein] reductase beta subunit: cbr4.
19. (3R)-3-Hydroxydodecanoyl-[acyl-carrier protein] <=> trans-Dodec-2-enoyl-[acp]. (3R)-3-Hydroxydodecanoyl-[acyl-carrier protein] <=> trans-Dodec-2-enoyl-[acp] + H2O (R04965, EC 2.3.1.85, 4.2.1.-). Catalysed by fatty acid synthase, animal type: fasn; 3-hydroxyacyl-thioester dehydratase, animal type: 132838348.
20. trans-Dodec-2-enoyl-[acp] <=> Dodecanoyl-[acyl-carrier protein]. Dodecanoyl-[acyl-carrier protein] + NADP+ <=> trans-Dodec-2-enoyl-[acp] + NADPH + H+ (R04725, EC 2.3.1.85, 1.3.1.-). Catalysed by fatty acid synthase, animal type: fasn; mitochondrial enoyl-[acyl-carrier protein] reductase / trans-2-enoyl-CoA reductase: mecr.
21. Dodecanoyl-[acyl-carrier protein] + Malonyl-[acyl-carrier protein] => 3-Oxotetradecanoyl-[acp]. Dodecanoyl-[acyl-carrier protein] + Malonyl-[acyl-carrier protein] <=> 3-Oxotetradecanoyl-[acp] + CO2 + Acyl-carrier protein (R04726, EC 2.3.1.179, 2.3.1.85). Catalysed by fatty acid synthase, animal type: fasn; 3-oxoacyl-[acyl-carrier-protein] synthase II: oxsm.
22. 3-Oxotetradecanoyl-[acp] <=> (3R)-3-Hydroxytetradecanoyl-[acyl-carrier protein]. (3R)-3-Hydroxytetradecanoyl-[acyl-carrier protein] + NADP+ <=> 3-Oxotetradecanoyl-[acp] + NADPH + H+ (R04566, EC 2.3.1.85, 1.1.1.-). Catalysed by fatty acid synthase, animal type: fasn; carbonyl reductase 4 / 3-oxoacyl-[acyl-carrier protein] reductase beta subunit: cbr4.
23. (3R)-3-Hydroxytetradecanoyl-[acyl-carrier protein] <=> trans-Tetradec-2-enoyl-[acp]. (3R)-3-Hydroxytetradecanoyl-[acyl-carrier protein] <=> trans-Tetradec-2-enoyl-[acp] + H2O (R04568, EC 2.3.1.85, 4.2.1.-). Catalysed by fatty acid synthase, animal type: fasn; 3-hydroxyacyl-thioester dehydratase, animal type: 132838348.
24. trans-Tetradec-2-enoyl-[acp] <=> Tetradecanoyl-[acp]. Tetradecanoyl-[acp] + NADP+ <=> trans-Tetradec-2-enoyl-[acp] + NADPH + H+ (R04967, EC 2.3.1.85, 1.3.1.-). Catalysed by fatty acid synthase, animal type: fasn; mitochondrial enoyl-[acyl-carrier protein] reductase / trans-2-enoyl-CoA reductase: mecr.
25. Tetradecanoyl-[acp] + Malonyl-[acyl-carrier protein] => 3-Oxohexadecanoyl-[acp]. Tetradecanoyl-[acp] + Malonyl-[acyl-carrier protein] <=> 3-Oxohexadecanoyl-[acp] + CO2 + Acyl-carrier protein (R04968, EC 2.3.1.179, 2.3.1.85). Catalysed by fatty acid synthase, animal type: fasn; 3-oxoacyl-[acyl-carrier-protein] synthase II: oxsm.
26. 3-Oxohexadecanoyl-[acp] <=> (3R)-3-Hydroxypalmitoyl-[acyl-carrier protein]. (3R)-3-Hydroxypalmitoyl-[acyl-carrier protein] + NADP+ <=> 3-Oxohexadecanoyl-[acp] + NADPH + H+ (R04543, EC 2.3.1.85, 1.1.1.-). Catalysed by fatty acid synthase, animal type: fasn; carbonyl reductase 4 / 3-oxoacyl-[acyl-carrier protein] reductase beta subunit: cbr4.
27. (3R)-3-Hydroxypalmitoyl-[acyl-carrier protein] <=> trans-Hexadec-2-enoyl-[acp]. (3R)-3-Hydroxypalmitoyl-[acyl-carrier protein] <=> trans-Hexadec-2-enoyl-[acp] + H2O (R04544, EC 2.3.1.85, 4.2.1.-). Catalysed by fatty acid synthase, animal type: fasn; 3-hydroxyacyl-thioester dehydratase, animal type: 132838348.
28. trans-Hexadec-2-enoyl-[acp] <=> Hexadecanoyl-[acp]. Hexadecanoyl-[acp] + NADP+ <=> trans-Hexadec-2-enoyl-[acp] + NADPH + H+ (R04970, EC 2.3.1.85, 1.3.1.-). Catalysed by fatty acid synthase, animal type: fasn; mitochondrial enoyl-[acyl-carrier protein] reductase / trans-2-enoyl-CoA reductase: mecr.

Fatty acid biosynthesis, initiation (module M00082, complete in this genome)
1. Acetyl-CoA <=> Malonyl-CoA. ATP + Acetyl-CoA + HCO3- <=> ADP + Orthophosphate + Malonyl-CoA (R00742, EC 6.4.1.2). Catalysed by acetyl-CoA carboxylase / biotin carboxylase 1: acaca (132840718).
2. Malonyl-CoA => Malonyl-[acyl-carrier protein]. Malonyl-CoA + Acyl-carrier protein <=> CoA + Malonyl-[acyl-carrier protein] (R01626, EC 2.3.1.39, 2.3.1.85). Catalysed by [acyl-carrier-protein] S-malonyltransferase: mcat (132859060); fatty acid synthase, animal type: fasn.
3. From the substrate of step 1: Acetyl-CoA => Acetyl-[acyl-carrier protein]. Acetyl-CoA + Acyl-carrier protein <=> CoA + Acetyl-[acyl-carrier protein] (R01624, EC 2.3.1.85). Catalysed by fatty acid synthase, animal type: fasn.
4. Acetyl-[acyl-carrier protein] + Malonyl-[acyl-carrier protein] => Acetoacetyl-[acp]. Reaction R04355 (fasn, oxsm), as in step 1 of module M00083.

Further reactions
- Hexadecanoic acid => Palmitoyl-CoA. ATP + Hexadecanoic acid + CoA <=> AMP + Palmitoyl-CoA + Diphosphate (R01280, EC 6.2.1.3). Catalysed by long-chain-fatty-acid---CoA ligase: acsl5 (132837932), acsl4b (132840737), acsl1a (132841969), acsl3b (132846686), acsl2 (132853169), acsl4a (132856434), acsl1b (132856733), acsl6 (132860066); long-chain-fatty-acid---CoA ligase: acsbg2 (132853536), 132854514, acsbg1 (132856914).
- Acyl-[acyl-carrier protein] + Malonyl-[acyl-carrier protein] => 3-Oxoacyl-[acyl-carrier protein]. Acyl-[acyl-carrier protein] + Malonyl-[acyl-carrier protein] <=> 3-Oxoacyl-[acyl-carrier protein] + CO2 + Acyl-carrier protein (R02768, EC 2.3.1.179). Catalysed by 3-oxoacyl-[acyl-carrier-protein] synthase II: oxsm.
- 3-Oxoacyl-[acyl-carrier protein] <=> (3R)-3-Hydroxyacyl-[acyl-carrier protein]. (3R)-3-Hydroxyacyl-[acyl-carrier protein] + NADP+ <=> 3-Oxoacyl-[acyl-carrier protein] + NADPH + H+ (R02767, EC 1.1.1.-). Catalysed by carbonyl reductase 4 / 3-oxoacyl-[acyl-carrier protein] reductase beta subunit: cbr4.
- (3R)-3-Hydroxyacyl-[acyl-carrier protein] <=> trans-2,3-Dehydroacyl-[acyl-carrier protein]. (3R)-3-Hydroxyacyl-[acyl-carrier protein] <=> trans-2,3-Dehydroacyl-[acyl-carrier protein] + H2O (R10208, EC 4.2.1.-). Catalysed by 3-hydroxyacyl-thioester dehydratase, animal type: 132838348.
- trans-2,3-Dehydroacyl-[acyl-carrier protein] <=> Acyl-[acyl-carrier protein]. Acyl-[acyl-carrier protein] + NADP+ <=> trans-2,3-Dehydroacyl-[acyl-carrier protein] + NADPH + H+ (R01404, EC 1.3.1.-). Catalysed by fatty acid synthase, animal type: fasn; mitochondrial enoyl-[acyl-carrier protein] reductase / trans-2-enoyl-CoA reductase: mecr.
- Hexadecanoyl-[acp] + Malonyl-[acyl-carrier protein] => 3-Oxostearoyl-[acp]. Hexadecanoyl-[acp] + Malonyl-[acyl-carrier protein] <=> 3-Oxostearoyl-[acp] + Acyl-carrier protein + CO2 (R07762, EC 2.3.1.179). Catalysed by 3-oxoacyl-[acyl-carrier-protein] synthase II: oxsm.
- Octanoyl-[acp] => Octanoic acid. Octanoyl-[acp] + H2O <=> Acyl-carrier protein + Octanoic acid (R08157, EC 3.1.2.21). Catalysed by medium-chain acyl-[acyl-carrier-protein] hydrolase: olah (132842898).
- Decanoyl-[acp] => Decanoic acid. Decanoyl-[acp] + H2O <=> Acyl-carrier protein + Decanoic acid (R08158, EC 3.1.2.21). Catalysed by medium-chain acyl-[acyl-carrier-protein] hydrolase: olah.
- Dodecanoyl-[acyl-carrier protein] => Dodecanoic acid. Dodecanoyl-[acyl-carrier protein] + H2O <=> Acyl-carrier protein + Dodecanoic acid (R04014, EC 3.1.2.21). Catalysed by medium-chain acyl-[acyl-carrier-protein] hydrolase: olah.
- Tetradecanoyl-[acp] => Tetradecanoic acid. Tetradecanoyl-[acp] + H2O <=> Acyl-carrier protein + Tetradecanoic acid (R08159, EC 3.1.2.14). Catalysed by fatty acid synthase, animal type: fasn.
- Hexadecanoyl-[acp] => Hexadecanoic acid. Hexadecanoyl-[acp] + H2O <=> Acyl-carrier protein + Hexadecanoic acid (R01706, EC 2.3.1.85). Catalysed by fatty acid synthase, animal type: fasn.
- Malonyl-CoA + Acetyl-CoA => Long-chain fatty acid. Acetyl-CoA + n Malonyl-CoA + 2n NADPH + 2n H+ <=> Long-chain fatty acid + n CO2 + 2n NADP+ + (n+1) CoA + n H2O (R05188, EC 2.3.1.85). Catalysed by fatty acid synthase, animal type: fasn.
- Long-chain fatty acid => Long-chain acyl-CoA. ATP + Long-chain fatty acid + CoA <=> AMP + Diphosphate + Long-chain acyl-CoA (R00390, EC 6.2.1.3). Catalysed by long-chain-fatty-acid---CoA ligase: acsl5, acsl4b, acsl1a, acsl3b, acsl2, acsl4a, acsl1b, acsl6; long-chain-fatty-acid---CoA ligase: acsbg2, 132854514, acsbg1.
- Malonate => Malonyl-CoA. ATP + Malonate + CoA <=> AMP + Diphosphate + Malonyl-CoA (R12300, EC 6.2.1.76, 6.2.1.-). Catalysed by malonyl-CoA/methylmalonyl-CoA synthetase: acsf3 (132838562).
- Long-chain acyl-[acyl-carrier protein] => Long-chain fatty acid. Long-chain acyl-[acyl-carrier protein] + H2O <=> Acyl-carrier protein + Long-chain fatty acid (R12329, EC 3.1.2.21). Catalysed by medium-chain acyl-[acyl-carrier-protein] hydrolase: olah.

Modules complete in this genome
- beta-Oxidation, acyl-CoA synthesis (M00086)
- Fatty acid biosynthesis, initiation (M00082)
- Fatty acid biosynthesis, elongation (M00083)
